A KEGG organism pathway
Organism: Luteimonas chenhongjianii (Prokaryotes > Bacteria > other Gammaproteobacteria > Luteimonas)
Genes are placed on KEGG's reference pathway by orthology. The organism may not use every step.
Only part of this genome's gene assignments is listed here.

[Reactions]
D-Mannose 6-phosphate <=> D-Mannose 1-phosphate (R01818, EC 5.4.2.8). Catalysed by phosphomannomutase / phosphoglucomutase: CNR27_02850, CNR27_14690.
D-Fructose 1,6-bisphosphate <=> D-Glyceraldehyde 3-phosphate. D-Fructose 1,6-bisphosphate <=> Glycerone phosphate + D-Glyceraldehyde 3-phosphate (R01068, EC 4.1.2.13). Catalysed by fructose-bisphosphate aldolase, class I: CNR27_13955.
D-Fructose 1-phosphate <=> Glycerone phosphate + D-Glyceraldehyde (R02568, EC 4.1.2.13). Catalysed by fructose-bisphosphate aldolase, class I: CNR27_13955.
alpha-D-Glucose <=> D-Fructose (R00878, EC 5.3.1.5). Catalysed by xylose isomerase: xylA (CNR27_12295).
D-Allose 6-phosphate <=> D-Allulose 6-phosphate (R09030, EC 5.3.1.6). Catalysed by ribose 5-phosphate isomerase B: CNR27_14485.

Name of this pathway: Fructose and mannose metabolism - Luteimonas chenhongjianii
KEGG pathway lum00051
Class: Metabolism > Carbohydrate metabolism

[Modules complete in this genome]
GDP-Man biosynthesis, Fru-6P => GDP-Man (M01000)
